# Metabolism of xenobiotics by cytochrome P450 - Cariama cristata (Red-legged seriema)
KEGG pathway ccri00980
Organism: Cariama cristata (Red-legged seriema) (Eukaryotes > Animals > Birds > Cariamiformes)
Projected from a reference pathway through KEGG orthologs, so not all of it need apply to this organism.
Class: Metabolism > Xenobiotics biodegradation and metabolism

Reactions
- (1R,2S)-Naphthalene 1,2-oxide => (1R)-Hydroxy-(2R)-glutathionyl-1,2-dihydronaphthalene. (1R,2S)-Naphthalene 1,2-oxide + Glutathione <=> (1R)-Hydroxy-(2R)-glutathionyl-1,2-dihydronaphthalene (R07002, EC 2.5.1.18). Catalysed by glutathione S-transferase: 104168697, 104168830, MGST2 (104161679), 104155697, GSTO1 (104154770), 104155409, 104156882, 104155056, MGST3 (104163763), 104168129, 104168224; prostaglandin-H2 D-isomerase / glutathione transferase: HPGDS (104162782); glutathione S-transferase kappa 1: 104165979.
- (1R,2S)-Naphthalene 1,2-oxide => 1,2-Dihydronaphthalene-1,2-diol. (1R,2S)-Naphthalene 1,2-oxide + H2O <=> 1,2-Dihydronaphthalene-1,2-diol (R07013, EC 3.3.2.9). Catalysed by microsomal epoxide hydrolase: 104164844, EPHX1 (104161930).
- (1S,2R)-Naphthalene 1,2-oxide => (1R)-Glutathionyl-(2R)-hydroxy-1,2-dihydronaphthalene. (1S,2R)-Naphthalene 1,2-oxide + Glutathione <=> (1R)-Glutathionyl-(2R)-hydroxy-1,2-dihydronaphthalene (R07003, EC 2.5.1.18). Catalysed by glutathione S-transferase: 104168697, 104168830, MGST2, 104155697, GSTO1, 104155409, 104156882, 104155056, MGST3, 104168129, 104168224; prostaglandin-H2 D-isomerase / glutathione transferase: HPGDS; glutathione S-transferase kappa 1: 104165979.
- (1S,2R)-Naphthalene 1,2-oxide => (1S)-Hydroxy-(2S)-glutathionyl-1,2-dihydronaphthalene. (1S,2R)-Naphthalene 1,2-oxide + Glutathione <=> (1S)-Hydroxy-(2S)-glutathionyl-1,2-dihydronaphthalene (R07004, EC 2.5.1.18). Catalysed by glutathione S-transferase: 104168697, 104168830, MGST2, 104155697, GSTO1, 104155409, 104156882, 104155056, MGST3, 104168129, 104168224; prostaglandin-H2 D-isomerase / glutathione transferase: HPGDS; glutathione S-transferase kappa 1: 104165979.
- (1S,2R)-Naphthalene 1,2-oxide => 1,2-Dihydronaphthalene-1,2-diol. (1S,2R)-Naphthalene 1,2-oxide + H2O <=> 1,2-Dihydronaphthalene-1,2-diol (R07014, EC 3.3.2.9). Catalysed by microsomal epoxide hydrolase: 104164844, EPHX1.
- 1-Nitronaphthalene-7,8-oxide => 1-Nitro-7-hydroxy-8-glutathionyl-7,8-dihydronaphthalene. 1-Nitronaphthalene-7,8-oxide + Glutathione <=> 1-Nitro-7-hydroxy-8-glutathionyl-7,8-dihydronaphthalene (R07023, EC 2.5.1.18). Catalysed by glutathione S-transferase: 104168697, 104168830, MGST2, 104155697, GSTO1, 104155409, 104156882, 104155056, MGST3, 104168129, 104168224; prostaglandin-H2 D-isomerase / glutathione transferase: HPGDS; glutathione S-transferase kappa 1: 104165979.
- 1-Nitronaphthalene-7,8-oxide => 1-Nitro-7-glutathionyl-8-hydroxy-7,8-dihydronaphthalene. 1-Nitronaphthalene-7,8-oxide + Glutathione <=> 1-Nitro-7-glutathionyl-8-hydroxy-7,8-dihydronaphthalene (R07024, EC 2.5.1.18). Catalysed by glutathione S-transferase: 104168697, 104168830, MGST2, 104155697, GSTO1, 104155409, 104156882, 104155056, MGST3, 104168129, 104168224; prostaglandin-H2 D-isomerase / glutathione transferase: HPGDS; glutathione S-transferase kappa 1: 104165979.
- 1-Nitronaphthalene-5,6-oxide => 1-Nitro-5-hydroxy-6-glutathionyl-5,6-dihydronaphthalene. 1-Nitronaphthalene-5,6-oxide + Glutathione <=> 1-Nitro-5-hydroxy-6-glutathionyl-5,6-dihydronaphthalene (R07025, EC 2.5.1.18). Catalysed by glutathione S-transferase: 104168697, 104168830, MGST2, 104155697, GSTO1, 104155409, 104156882, 104155056, MGST3, 104168129, 104168224; prostaglandin-H2 D-isomerase / glutathione transferase: HPGDS; glutathione S-transferase kappa 1: 104165979.
- 1-Nitronaphthalene-5,6-oxide => 1-Nitro-5-glutathionyl-6-hydroxy-5,6-dihydronaphthalene. 1-Nitronaphthalene-5,6-oxide + Glutathione <=> 1-Nitro-5-glutathionyl-6-hydroxy-5,6-dihydronaphthalene (R07026, EC 2.5.1.18). Catalysed by glutathione S-transferase: 104168697, 104168830, MGST2, 104155697, GSTO1, 104155409, 104156882, 104155056, MGST3, 104168129, 104168224; prostaglandin-H2 D-isomerase / glutathione transferase: HPGDS; glutathione S-transferase kappa 1: 104165979.
- 1-Nitronaphthalene-5,6-oxide => 1-Nitro-5,6-dihydroxy-dihydronaphthalene. 1-Nitronaphthalene-5,6-oxide + H2O <=> 1-Nitro-5,6-dihydroxy-dihydronaphthalene (R07027, EC 3.3.2.9). Catalysed by microsomal epoxide hydrolase: 104164844, EPHX1.
- Bromobenzene-3,4-oxide => 3,4-Dihydro-3-hydroxy-4-S-glutathionyl bromobenzene. Bromobenzene-3,4-oxide + Glutathione <=> 3,4-Dihydro-3-hydroxy-4-S-glutathionyl bromobenzene (R07069, EC 2.5.1.18). Catalysed by glutathione S-transferase: 104168697, 104168830, MGST2, 104155697, GSTO1, 104155409, 104156882, 104155056, MGST3, 104168129, 104168224; prostaglandin-H2 D-isomerase / glutathione transferase: HPGDS; glutathione S-transferase kappa 1: 104165979.
- Bromobenzene-3,4-oxide => Bromobenzene-3,4-dihydrodiol. Bromobenzene-3,4-oxide + H2O <=> Bromobenzene-3,4-dihydrodiol (R07071, EC 3.3.2.9). Catalysed by microsomal epoxide hydrolase: 104164844, EPHX1.
- Bromobenzene-2,3-oxide => 2,3-Dihydro-2-S-glutathionyl-3-hydroxy bromobenzene. Bromobenzene-2,3-oxide + Glutathione <=> 2,3-Dihydro-2-S-glutathionyl-3-hydroxy bromobenzene (R07070, EC 2.5.1.18). Catalysed by glutathione S-transferase: 104168697, 104168830, MGST2, 104155697, GSTO1, 104155409, 104156882, 104155056, MGST3, 104168129, 104168224; prostaglandin-H2 D-isomerase / glutathione transferase: HPGDS; glutathione S-transferase kappa 1: 104165979.
- Bromobenzene-2,3-oxide => Bromobenzene-2,3-dihydrodiol. Bromobenzene-2,3-oxide + H2O <=> Bromobenzene-2,3-dihydrodiol (R07072, EC 3.3.2.9). Catalysed by microsomal epoxide hydrolase: 104164844, EPHX1.
- Benzo[a]pyrene-7,8-oxide => Benzo[a]pyrene-7,8-dihydrodiol. Benzo[a]pyrene-7,8-oxide + H2O <=> Benzo[a]pyrene-7,8-dihydrodiol (R07082, EC 3.3.2.9). Catalysed by microsomal epoxide hydrolase: 104164844, EPHX1.
- Benzo[a]pyrene-7,8-dihydrodiol => 7,8-Dihydro-7-hydroxy-8-S-glutathionyl-benzo[a]pyrene. Benzo[a]pyrene-7,8-dihydrodiol + Glutathione <=> 7,8-Dihydro-7-hydroxy-8-S-glutathionyl-benzo[a]pyrene + H2O (R07084, EC 2.5.1.18). Catalysed by glutathione S-transferase: 104168697, 104168830, MGST2, 104155697, GSTO1, 104155409, 104156882, 104155056, MGST3, 104168129, 104168224; prostaglandin-H2 D-isomerase / glutathione transferase: HPGDS; glutathione S-transferase kappa 1: 104165979.
- Benzo[a]pyrene-4,5-oxide => 4,5-Dihydro-4-hydroxy-5-S-glutathionyl-benzo[a]pyrene. Benzo[a]pyrene-4,5-oxide + Glutathione <=> 4,5-Dihydro-4-hydroxy-5-S-glutathionyl-benzo[a]pyrene (R07083, EC 2.5.1.18). Catalysed by glutathione S-transferase: 104168697, 104168830, MGST2, 104155697, GSTO1, 104155409, 104156882, 104155056, MGST3, 104168129, 104168224; prostaglandin-H2 D-isomerase / glutathione transferase: HPGDS; glutathione S-transferase kappa 1: 104165979.
- 2,2-Dichloroacetaldehyde => S-(2,2-Dichloro-1-hydroxy)ethyl glutathione. 2,2-Dichloroacetaldehyde + Glutathione <=> S-(2,2-Dichloro-1-hydroxy)ethyl glutathione (R07091, EC 2.5.1.18). Catalysed by glutathione S-transferase: 104168697, 104168830, MGST2, 104155697, GSTO1, 104155409, 104156882, 104155056, MGST3, 104168129, 104168224; prostaglandin-H2 D-isomerase / glutathione transferase: HPGDS; glutathione S-transferase kappa 1: 104165979.
- 1,1-Dichloroethylene epoxide => 2-(S-Glutathionyl)acetyl chloride. 1,1-Dichloroethylene epoxide + Glutathione <=> 2-(S-Glutathionyl)acetyl chloride + Hydrochloric acid (R07092, EC 2.5.1.18). Catalysed by glutathione S-transferase: 104168697, 104168830, MGST2, 104155697, GSTO1, 104155409, 104156882, 104155056, MGST3, 104168129, 104168224; prostaglandin-H2 D-isomerase / glutathione transferase: HPGDS; glutathione S-transferase kappa 1: 104165979.
- 2-(S-Glutathionyl)acetyl chloride => 2-(S-Glutathionyl)acetyl glutathione. 2-(S-Glutathionyl)acetyl chloride + Glutathione <=> 2-(S-Glutathionyl)acetyl glutathione + Hydrochloric acid (R07094, EC 2.5.1.18). Catalysed by glutathione S-transferase: 104168697, 104168830, MGST2, 104155697, GSTO1, 104155409, 104156882, 104155056, MGST3, 104168129, 104168224; prostaglandin-H2 D-isomerase / glutathione transferase: HPGDS; glutathione S-transferase kappa 1: 104165979.
- Chloroacetyl chloride => S-(2-Chloroacetyl)glutathione. Chloroacetyl chloride + Glutathione <=> S-(2-Chloroacetyl)glutathione + Hydrochloric acid (R07093, EC 2.5.1.18). Catalysed by glutathione S-transferase: 104168697, 104168830, MGST2, 104155697, GSTO1, 104155409, 104156882, 104155056, MGST3, 104168129, 104168224; prostaglandin-H2 D-isomerase / glutathione transferase: HPGDS; glutathione S-transferase kappa 1: 104165979.
- Chloral hydrate => Trichloroacetate. Chloral hydrate + NAD+ <=> Trichloroacetate + NADH + H+ (R07104, EC 1.2.1.5). Catalysed by aldehyde dehydrogenase (NAD(P)+): 104167068, 104167069.
- Chloral hydrate => Trichloroethanol. Chloral hydrate + NADH + H+ <=> Trichloroethanol + NAD+ + H2O (R07105, EC 1.1.1.1). Catalysed by S-(hydroxymethyl)glutathione dehydrogenase / alcohol dehydrogenase: ADH5 (104166560); alcohol dehydrogenase 1/7: 104155580, 104155682.
- Trichloroethanol <=> Trichloroethanol glucuronide. Trichloroethanol + UDP-glucuronate <=> Trichloroethanol glucuronide + UDP (R07106, EC 2.4.1.17). Catalysed by glucuronosyltransferase: 104157205, UGT1A1 (104169176), 104158281, 104164073.
- Trichloroethene => S-(1,2-Dichlorovinyl)glutathione. Trichloroethene + Glutathione <=> S-(1,2-Dichlorovinyl)glutathione + Hydrochloric acid (R07100, EC 2.5.1.18). Catalysed by glutathione S-transferase: 104168697, 104168830, MGST2, 104155697, GSTO1, 104155409, 104156882, 104155056, MGST3, 104168129, 104168224; prostaglandin-H2 D-isomerase / glutathione transferase: HPGDS; glutathione S-transferase kappa 1: 104165979.
- 2-Bromoacetaldehyde => S-(Formylmethyl)glutathione. 2-Bromoacetaldehyde + Glutathione <=> S-(Formylmethyl)glutathione + Hydrobromic acid (R07116, EC 2.5.1.18). Catalysed by glutathione S-transferase: 104168697, 104168830, MGST2, 104155697, GSTO1, 104155409, 104156882, 104155056, MGST3, 104168129, 104168224; prostaglandin-H2 D-isomerase / glutathione transferase: HPGDS; glutathione S-transferase kappa 1: 104165979.
- 1,2-Dibromoethane => Glutathione episulfonium ion. 1,2-Dibromoethane + Glutathione + H+ <=> Glutathione episulfonium ion + 2 Hydrobromic acid (R07113, EC 2.5.1.18). Catalysed by glutathione S-transferase: 104168697, 104168830, MGST2, 104155697, GSTO1, 104155409, 104156882, 104155056, MGST3, 104168129, 104168224; prostaglandin-H2 D-isomerase / glutathione transferase: HPGDS; glutathione S-transferase kappa 1: 104165979.
- Aflatoxin B1-exo-8,9-epoxide => Aflatoxin B1exo-8,9-epoxide-GSH. Aflatoxin B1-exo-8,9-epoxide + Glutathione <=> Aflatoxin B1exo-8,9-epoxide-GSH (R09409, EC 2.5.1.18). Catalysed by glutathione S-transferase: 104168697, 104168830, MGST2, 104155697, GSTO1, 104155409, 104156882, 104155056, MGST3, 104168129, 104168224; prostaglandin-H2 D-isomerase / glutathione transferase: HPGDS; glutathione S-transferase kappa 1: 104165979.
- Aflatoxin B1-exo-8,9-epoxide => Aflatoxin B1 diol. Aflatoxin B1-exo-8,9-epoxide + H2O <=> Aflatoxin B1 diol (R09410, EC 3.3.2.9). Catalysed by microsomal epoxide hydrolase: 104164844, EPHX1.
- Aflatoxin B1 dialdehyde <=> 1,2,3,4-Tetrahydro-alpha,7-dihydroxy-beta-(hydroxymethyl)-9-methoxy-3,4-dioxocyclopenta[c][1]benzopyran-6-propanal (R09412). Catalysed by aflatoxin B1 aldehyde reductase: 104163523.
- 1,2,3,4-Tetrahydro-alpha,7-dihydroxy-beta-(hydroxymethyl)-9-methoxy-3,4-dioxocyclopenta[c][1]benzopyran-6-propanal <=> 6-[2,3-Dihydroxy-1-(hydroxymethyl)propyl]-1,2-dihydro-7-hydroxy-9-methoxy-cyclopenta[c][1]benzopyran-3,4-dione (R09414). Catalysed by aflatoxin B1 aldehyde reductase: 104163523.
- Aflatoxin B1 dialdehyde <=> alpha-(1,2-Dihydroxyethyl)-1,2,3,4-tetrahydro-7-hydroxy-9-methoxy-3,4-dioxocyclopenta[c][1]benzopyran-6-acetaldehyde (R09413). Catalysed by aflatoxin B1 aldehyde reductase: 104163523.
- alpha-(1,2-Dihydroxyethyl)-1,2,3,4-tetrahydro-7-hydroxy-9-methoxy-3,4-dioxocyclopenta[c][1]benzopyran-6-acetaldehyde <=> 6-[2,3-Dihydroxy-1-(hydroxymethyl)propyl]-1,2-dihydro-7-hydroxy-9-methoxy-cyclopenta[c][1]benzopyran-3,4-dione (R09415). Catalysed by aflatoxin B1 aldehyde reductase: 104163523.
- 1a,11b-Dihydro-4,9-dimethylbenz[a]anthra[3,4-b]oxirene => trans-3,4-Dihydro-3,4-dihydroxy-7,12-dimethylbenz[a]anthracene. 1a,11b-Dihydro-4,9-dimethylbenz[a]anthra[3,4-b]oxirene + H2O <=> trans-3,4-Dihydro-3,4-dihydroxy-7,12-dimethylbenz[a]anthracene (R09417, EC 3.3.2.9). Catalysed by microsomal epoxide hydrolase: 104164844, EPHX1.
- 4-(N-Nitrosomethylamino)-1-(3-pyridyl)-1-butanone => 4-(Methylnitrosamino)-1-(3-pyridyl)-1-butanol. 4-(N-Nitrosomethylamino)-1-(3-pyridyl)-1-butanone + NADPH + H+ <=> 4-(Methylnitrosamino)-1-(3-pyridyl)-1-butanol + NADP+ (R09420, EC 1.1.1.146, 1.1.1.184). Catalysed by carbonyl reductase 1: 104155838; corticosteroid 11-beta-dehydrogenase isozyme 1: 104161045, 104164947, HSD11B1L (104155984).
- Links 4-(Methylnitrosamino)-1-(3-pyridyl)-1-butanol and 4-(Methylnitrosamino)-1-(3-pyridyl)-1-butanol glucuronide. 4-(Methylnitrosamino)-1-(3-pyridyl)-1-butanol + UDP-glucuronate <=> 4-(Methylnitrosamino)-1-(3-pyridyl)-1-butanol glucuronide + UDP (R09426, EC 2.4.1.17). Catalysed by glucuronosyltransferase: 104157205, UGT1A1, 104158281, 104164073.
- Links 4-(Methylnitrosamino)-1-(3-pyridyl)-1-butanol and NNAL-N-glucuronide. 4-(Methylnitrosamino)-1-(3-pyridyl)-1-butanol + UDP-glucuronate <=> NNAL-N-glucuronide + UDP (R09427, EC 2.4.1.17). Catalysed by glucuronosyltransferase: 104157205, UGT1A1, 104158281, 104164073.
- 7,12-Dimethylbenz[a]anthracene 5,6-oxide => trans-5,6-Dihydro-5,6-dihydroxy-7,12-dimethylbenz[a]anthracene. 7,12-Dimethylbenz[a]anthracene 5,6-oxide + H2O <=> trans-5,6-Dihydro-5,6-dihydroxy-7,12-dimethylbenz[a]anthracene (R09443, EC 3.3.2.9). Catalysed by microsomal epoxide hydrolase: 104164844, EPHX1.

Compounds on the reference map, across all species
Nicotine; Naphthalene; 1,4-Naphthoquinone; Naphthalene-1,2-diol; 1,2-Dihydronaphthalene-1,2-diol; Chloroacetic acid; Trichloroethene; Aflatoxin B1; Chloral hydrate; Trichloroethanol; Benzo[a]pyrene; Bromobenzene; 1,2-Dibromoethane; TCE epoxide; Dichloroacetate; Trichloroacetate; Aflatoxin B1exo-8,9-epoxide-GSH; 2-Naphthol; 1-Naphthol; 1,1-Dichloroethylene; 1-Nitronaphthalene; 4-Bromophenol; 9-Hydroxybenzo[a]pyrene; 1,2-Naphthoquinone; 1,2-Dihydroxy-3,4-epoxy-1,2,3,4-tetrahydronaphthalene; 1,4-Dihydroxynaphthalene; (1R,2S)-Naphthalene 1,2-oxide; (1S,2R)-Naphthalene 1,2-oxide; 1-Nitrosonaphthalene; N-Hydroxy-1-aminonaphthalene; 1-Naphthylamine; (1R)-Hydroxy-(2R)-glutathionyl-1,2-dihydronaphthalene; (1S)-Hydroxy-(2S)-glutathionyl-1,2-dihydronaphthalene; (1R)-Glutathionyl-(2R)-hydroxy-1,2-dihydronaphthalene; (1R)-Hydroxy-(2R)-N-acetyl-L-cysteinyl-1,2-dihydronaphthalene; (1R)-N-Acetyl-L-cysteinyl-(2R)-hydroxy-1,2-dihydronaphthalene; (1S)-Hydroxy-(2S)-N-acetyl-L-cysteinyl-1,2-dihydronaphthalene; (1R,2R)-3-[(1,2-Dihydro-2-hydroxy-1-naphthalenyl)thio]-2-oxopropanoic acid; 1-Nitronaphthalene-5,6-oxide; 1-Nitro-5,6-dihydroxy-dihydronaphthalene; 1-Nitronaphthalene-7,8-oxide; 1-Nitro-7-hydroxy-8-glutathionyl-7,8-dihydronaphthalene; 1-Nitro-7-glutathionyl-8-hydroxy-7,8-dihydronaphthalene; 1-Nitro-5-hydroxy-6-glutathionyl-5,6-dihydronaphthalene; 1-Nitro-5-glutathionyl-6-hydroxy-5,6-dihydronaphthalene; Bromobenzene-3,4-oxide; Bromobenzene-2,3-oxide; 2-Bromophenol; Bromobenzene-2,3-dihydrodiol; 4-Bromocatechol; Bromobenzene-3,4-dihydrodiol; 4-Bromophenol-2,3-epoxide; 4-Bromo-3,5-cyclohexadiene-1,2-dione; 3,4-Dihydro-3-hydroxy-4-S-glutathionyl bromobenzene; 2,3-Dihydro-2-S-glutathionyl-3-hydroxy bromobenzene; Benzo[a]pyrene-9,10-oxide; Benzo[a]pyrene-7,8-oxide; Benzo[a]pyrene-4,5-oxide; Benzo[a]pyrene-7,8-dihydrodiol; Benzo[a]pyrene-7,8-dihydrodiol-9,10-oxide; 9-Hydroxybenzo[a]pyrene-4,5-oxide; 4,5-Dihydro-4-hydroxy-5-S-glutathionyl-benzo[a]pyrene; 7,8-Dihydro-7-hydroxy-8-S-glutathionyl-benzo[a]pyrene; 1,1-Dichloroethylene epoxide; 2,2-Dichloroacetaldehyde; Chloroacetyl chloride; 2,2-Dichloro-1,1-ethanediol; S-(2,2-Dichloro-1-hydroxy)ethyl glutathione; 2-S-Glutathionyl acetate; 2-(S-Glutathionyl)acetyl glutathione; S-(2-Chloroacetyl)glutathione; 2-(S-Glutathionyl)acetyl chloride; Chloral; Dichloroacetyl chloride; S-(1,2-Dichlorovinyl)glutathione; Trichloroethanol glucuronide; 2-Bromoacetaldehyde; S-(Formylmethyl)glutathione; Thiodiacetic acid; Thiodiacetic acid sulfoxide; Glutathione episulfonium ion; S-(2-Hydroxyethyl)glutathione; S-(2-Hydroxyethyl)-N-acetyl-L-cysteine; S-[2-(N7-Guanyl)ethyl]-N-acetyl-L-cysteine; 4-(N-Nitrosomethylamino)-1-(3-pyridyl)-1-butanone; Aflatoxin M1; 7,12-Dimethylbenz[a]anthracene; 1a,11b-Dihydro-4,9-dimethylbenz[a]anthra[3,4-b]oxirene; trans-3,4-Dihydro-3,4-dihydroxy-7,12-dimethylbenz[a]anthracene; (1aalpha,2beta,3alpha,11calpha)-1a,2,3,11c-Tetrahydro-6,11-dimethylbenzo[6,7]phenanthro[3,4-b]oxirene-2,3-diol; 7-Hydroxymethyl-12-methylbenz[a]anthracene; 7-Hydroxymethyl-12-methylbenz[a]anthracene sulfate; 4-[(Hydroxymethyl)nitrosoamino]-1-(3-pyridinyl)-1-butanone; 4-(Nitrosoamino)-1-(3-pyridinyl)-1-butanone; 4-Hydroxy-1-(3-pyridinyl)-1-butanone; 4-Hydroxy-4-(methylnitrosoamino)-1-(3-pyridinyl)-1-butanone; 4-Oxo-1-(3-pyridyl)-1-butanone; N-Nitrosomethanamine; 3-Succinoylpyridine; 4-(Methylnitrosamino)-1-(3-pyridyl)-1-butanol; 1-(Methylnitrosoamino)-4-(3-pyridinyl)-1,4-butanediol; 5-(3-Pyridyl)-2-hydroxytetrahydrofuran; gamma-Hydroxy-3-pyridinebutanoate; alpha-[3-[(Hydroxymethyl)nitrosoamino]propyl]-3-pyridinemethanol; alpha-[3-(Nitrosoamino)propyl]-3-pyridinemethanol; 1-(3-Pyridinyl)-1,4-butanediol; Aflatoxin Q1; Aflatoxin B1-exo-8,9-epoxide; Aflatoxin B1 diol; Aflatoxin B1 dialdehyde; 6-[2,3-Dihydroxy-1-(hydroxymethyl)propyl]-1,2-dihydro-7-hydroxy-9-methoxy-cyclopenta[c][1]benzopyran-3,4-dione; 1,2,3,4-Tetrahydro-alpha,7-dihydroxy-beta-(hydroxymethyl)-9-methoxy-3,4-dioxocyclopenta[c][1]benzopyran-6-propanal; alpha-(1,2-Dihydroxyethyl)-1,2,3,4-tetrahydro-7-hydroxy-9-methoxy-3,4-dioxocyclopenta[c][1]benzopyran-6-acetaldehyde; Aflatoxin-M1-8,9-epoxide; Aflatoxin B1-endo-8,9-epoxide; 4-(Methylnitrosamino)-1-(1-oxido-3-pyridinyl)-1-butanone; 4-(Methylnitrosamino)-1-(3-pyridyl-N-oxide)-1-butanol; 7,12-Dimethylbenz[a]anthracene 5,6-oxide; 4-(Methylnitrosamino)-1-(3-pyridyl)-1-butanol glucuronide; NNAL-N-glucuronide; trans-5,6-Dihydro-5,6-dihydroxy-7,12-dimethylbenz[a]anthracene
